Polyunsaturated fatty acid biosynthesis in Caloenas nicobarica

Class: Lipid metabolism. Proteins placed by automatic annotation (unreviewed entries).

Other members. Genes: Fads2 (CALNIC_R09587, A0A7K6SK80), Fads1_1 (CALNIC_R01684, A0A7K6SL67)
